Glycolysis/gluconeogenesis in Aeromonas hydrophila AH10
Subsystem of AGORA2 Aeromonas hydrophila AH10, a genome-scale metabolic model of Aeromonas hydrophila AH10, version 2.01. It holds 34 reactions and 36 genes.

1. 6-phospho-beta-glucosidase (6PHBG), EC 3.2.1.86
   H2O + Salicin 6-phosphate → 2-(Hydroxymethyl)phenol + D-Glucose 6-phosphate  (cytosol)
   Genes: Aeromonas_hydrophila_AH10__.RAST.CDS.2011

2. alpha-D-Glucose 6-phosphate ketol-isomerase (G6PI), EC 5.3.1.9
   D-Glucose 6-phosphate ⇌ beta-D-glucose 6-phosphate  (cytosol)
   Genes: Aeromonas_hydrophila_AH10__.RAST.CDS.4501

3. beta-D-Glucose 6-phosphate ketol-isomerase (G6PI3), EC 5.3.1.9
   beta-D-glucose 6-phosphate ⇌ D-Fructose 6-phosphate  (cytosol)
   Genes: Aeromonas_hydrophila_AH10__.RAST.CDS.4501

4. Phosphofructokinase (PFK), EC 2.7.1.11
   ATP + D-Fructose 6-phosphate → ADP + D-Fructose 1,6-bisphosphate + H+  (cytosol)
   Genes: Aeromonas_hydrophila_AH10__.RAST.CDS.2454

5. Fructose-Bisphosphate Aldolase (FBA), EC 4.1.2.13
   D-Fructose 1,6-bisphosphate ⇌ Dihydroxyacetone phosphate + Glyceraldehyde 3-phosphate  (cytosol)
   Genes: Aeromonas_hydrophila_AH10__.RAST.CDS.3856

6. Triose-Phosphate Isomerase (TPI), EC 5.3.1.1
   Dihydroxyacetone phosphate ⇌ Glyceraldehyde 3-phosphate  (cytosol)
   Genes: Aeromonas_hydrophila_AH10__.RAST.CDS.1014 or Aeromonas_hydrophila_AH10__.RAST.CDS.2453

7. Glyceraldehyde-3-Phosphate Dehydrogenase (GAPD), EC 1.2.1.12, 1.2.1.59
   Glyceraldehyde 3-phosphate + NAD+ + phosphate ⇌ 3-Phospho-D-glyceroyl phosphate + H+ + NADH  (cytosol)
   Genes: Aeromonas_hydrophila_AH10__.RAST.CDS.699

8. Acylphosphatase (ACYP), EC 3.6.1.7
   3-Phospho-D-glyceroyl phosphate + H2O → 3-Phospho-D-glycerate + H+ + phosphate  (cytosol)
   Genes: Aeromonas_hydrophila_AH10__.RAST.CDS.2283

9. Phosphoglycerate Kinase (PGK), EC 2.7.2.3
   3-Phospho-D-glycerate + ATP ⇌ 3-Phospho-D-glyceroyl phosphate + ADP  (cytosol)
   Genes: Aeromonas_hydrophila_AH10__.RAST.CDS.3857

10. D-Glyceraldehyde-3-phosphate:NADP+ oxidoreductase(phosphorylating) (GAPD_NADP), EC 1.2.1.13, 1.2.1.59
   Glyceraldehyde 3-phosphate + NADP+ + phosphate ⇌ 3-Phospho-D-glyceroyl phosphate + H+ + NADPH  (cytosol)
   Genes: Aeromonas_hydrophila_AH10__.RAST.CDS.957

11. Phosphoglycerate Mutase (PGM), EC 5.4.2.1, 5.4.2.11, 5.4.2.12
   D-Glycerate 2-phosphate ⇌ 3-Phospho-D-glycerate  (cytosol)
   Genes: Aeromonas_hydrophila_AH10__.RAST.CDS.2429 or Aeromonas_hydrophila_AH10__.RAST.CDS.4360

12. Fructose-Bisphosphatase (FBP), EC 3.1.3.11
   D-Fructose 1,6-bisphosphate + H2O → D-Fructose 6-phosphate + phosphate  (cytosol)
   Genes: Aeromonas_hydrophila_AH10__.RAST.CDS.4185 or Aeromonas_hydrophila_AH10__.RAST.CDS.1961

13. Glucose-6-Phosphate Isomerase (PGI), EC 5.3.1.9
   D-Glucose 6-phosphate ⇌ D-Fructose 6-phosphate  (cytosol)
   Genes: Aeromonas_hydrophila_AH10__.RAST.CDS.4501

14. Phosphoglucomutase (PGMT), EC 5.4.2.2, 5.4.2.5, 5.4.2.8
   D-Glucose 1-phosphate ⇌ D-Glucose 6-phosphate  (cytosol)
   Genes: Aeromonas_hydrophila_AH10__.RAST.CDS.3072

15. Salicin 6 phosphate glucohydrolase (6PHBG2), EC 3.2.1.86
   H2O + Salicin 6-phosphate → 2-(Hydroxymethyl)phenol + beta-D-glucose 6-phosphate  (cytosol)
   Genes: Aeromonas_hydrophila_AH10__.RAST.CDS.2011

16. Arbutin 6-phosphate glucohydrolase (AB6PGH), EC 3.2.1.86
   Arbutin 6-phosphate + H2O → D-Glucose 6-phosphate + Hydroquinone  (cytosol)
   Genes: Aeromonas_hydrophila_AH10__.RAST.CDS.2011

17. Arbutin 6-phosphate glucohydrolase (AB6PGH2), EC 3.2.1.86
   Arbutin 6-phosphate + H2O → beta-D-glucose 6-phosphate + Hydroquinone  (cytosol)
   Genes: Aeromonas_hydrophila_AH10__.RAST.CDS.2011

18. alcohol dehydrogenase (ethanol) (ALCD2x), EC 1.1.1.1, 1.1.1.71
   Ethanol + NAD+ ⇌ Acetaldehyde + H+ + NADH  (cytosol)
   Genes: Aeromonas_hydrophila_AH10__.RAST.CDS.1749 or Aeromonas_hydrophila_AH10__.RAST.CDS.3103 or Aeromonas_hydrophila_AH10__.RAST.CDS.3160

19. Aldehyde Dehydrogenase (Acetaldehyde, NAD) (ALDD2x), EC 1.2.1.3, 1.2.1.5
   Acetaldehyde + H2O + NAD+ → Acetate + 2 H+ + NADH  (cytosol)
   Genes: Aeromonas_hydrophila_AH10__.RAST.CDS.3415 or Aeromonas_hydrophila_AH10__.RAST.CDS.4413 or Aeromonas_hydrophila_AH10__.RAST.CDS.3100

20. Acetyl Coenzyme A Synthetase (ACS), EC 6.2.1.1
   Acetate + ATP + CoA → Acetyl-CoA + AMP + Diphosphate  (cytosol)
   Genes: Aeromonas_hydrophila_AH10__.RAST.CDS.978

21. pyruvate dehydrogenase (dihydrolipoamide) reversible (PDHbr), EC 2.3.1.12
   S-Acetyldihydrolipoamide + CoA ⇌ Acetyl-CoA + dihydrolipoamide  (cytosol)
   Genes: Aeromonas_hydrophila_AH10__.RAST.CDS.471

22. pyruvate dehydrogenase (dihydrolipoamide dehydrogenase) (PDHc), EC 1.8.1.4
   dihydrolipoamide + NAD+ → H+ + lipoamide + NADH  (cytosol)
   Genes: Aeromonas_hydrophila_AH10__.RAST.CDS.472 or Aeromonas_hydrophila_AH10__.RAST.CDS.472

23. 6-phospho-beta-glucosidase (BGLA1), EC 3.2.1.86
   6-Phospho-beta-D-glucosyl-(1,4)-D-glucose + H2O → D-Glucose 6-phosphate + D-glucose  (cytosol)
   Genes: Aeromonas_hydrophila_AH10__.RAST.CDS.2011

24. aldose 1-epimerase (glucose), reversible (GALM1r), EC 5.1.3.3
   beta D-glucose ⇌ D-glucose  (cytosol)
   Genes: Aeromonas_hydrophila_AH10__.RAST.CDS.223 or Aeromonas_hydrophila_AH10__.RAST.CDS.698

25. Hexokinase (D-Glucose:ATP) (HEX1), EC 2.7.1.1, 2.7.1.2
   ATP + D-glucose → ADP + D-Glucose 6-phosphate + H+  (cytosol)
   Genes: Aeromonas_hydrophila_AH10__.RAST.CDS.3264

26. Enolase (ENO), EC 4.2.1.11
   D-Glycerate 2-phosphate ⇌ H2O + Phosphoenolpyruvate  (cytosol)
   Genes: Aeromonas_hydrophila_AH10__.RAST.CDS.3817

27. Pyruvate Kinase (PYK), EC 2.7.1.40
   ADP + H+ + Phosphoenolpyruvate → ATP + Pyruvate  (cytosol)
   Genes: Aeromonas_hydrophila_AH10__.RAST.CDS.66 or Aeromonas_hydrophila_AH10__.RAST.CDS.1268 or Aeromonas_hydrophila_AH10__.RAST.CDS.3266

28. L-Lactate Dehydrogenase (LDH_L), EC 1.1.1.27
   L-lactate + NAD+ ⇌ H+ + NADH + Pyruvate  (cytosol)

29. phosphoenolpyruvate synthase (PPS), EC 2.7.9.2
   ATP + H2O + Pyruvate → AMP + 2 H+ + Phosphoenolpyruvate + phosphate  (cytosol)
   Genes: Aeromonas_hydrophila_AH10__.RAST.CDS.1670

30. fructose-1-phosphate kinase (FRUK), EC 2.7.1.56
   ATP + D-Fructose 1-phosphate → ADP + D-Fructose 1,6-bisphosphate + H+  (cytosol)
   Genes: Aeromonas_hydrophila_AH10__.RAST.CDS.2416 and unknown gene

31. glucose-1-phosphate adenylyltransferase (GLGC), EC 2.7.7.27
   ATP + D-Glucose 1-phosphate + H+ → ADP alpha-D-glucoside(2-) + Diphosphate  (cytosol)
   Genes: unknown gene and (Aeromonas_hydrophila_AH10__.RAST.CDS.1911 or Aeromonas_hydrophila_AH10__.RAST.CDS.1615 or Aeromonas_hydrophila_AH10__.RAST.CDS.524)

32. ATPD-glucose 6-phosphotransferase (HEXb), EC 2.7.1.1
   ATP + beta D-glucose → ADP + beta-D-glucose 6-phosphate + H+  (cytosol)
   Genes: Aeromonas_hydrophila_AH10__.RAST.CDS.3264

33. Phosphofructokinase (PFK_2), EC 2.7.1.11
   ATP + D-Tagatose 6-phosphate → ADP + H+ + D-Tagatose 1,6-biphosphate  (cytosol)
   Genes: (Aeromonas_hydrophila_AH10__.RAST.CDS.2416 and unknown gene) or Aeromonas_hydrophila_AH10__.RAST.CDS.2454

34. D-Glyceraldehyde:NAD+ Oxidoreductase Ec:1.2.1.3 (r0392)
   D-Glyceraldehyde + H2O + NAD+ ⇌ D-glycerate + 2 H+ + NADH  (cytosol)
   Genes: Aeromonas_hydrophila_AH10__.RAST.CDS.3100 or Aeromonas_hydrophila_AH10__.RAST.CDS.4413 or Aeromonas_hydrophila_AH10__.RAST.CDS.3415